Pathway: Pentose and glucuronate interconversions - Corynebacterium epidermidicanis
KEGG pathway cei00040
Organism: Corynebacterium epidermidicanis (Prokaryotes > Bacteria > Actinomycetota > Corynebacterium)
Derived from the reference map by orthology, which does not show that the pathway is active here.
Class: Metabolism > Carbohydrate metabolism

## Reactions
- UDP-glucose <=> UDP-glucuronate. UDP-glucose + H2O + 2 NAD+ <=> UDP-glucuronate + 2 NADH + 2 H+ (R00286, EC 1.1.1.22). Catalysed by UDPglucose 6-dehydrogenase: CEPID_11380.
- D-Glucose 1-phosphate => UDP-glucose. UTP + D-Glucose 1-phosphate <=> Diphosphate + UDP-glucose (R00289, EC 2.7.7.9). Catalysed by UTP--glucose-1-phosphate uridylyltransferase: galU2 (CEPID_04045).
- D-Ribulose 5-phosphate <=> D-Xylulose 5-phosphate (R01529, EC 5.1.3.1). Catalysed by ribulose-phosphate 3-epimerase: rpe (CEPID_06820).

## Compounds on the reference map, across all species
Pyruvate; 2-Oxoglutarate; UDP-glucose; D-Glucose 1-phosphate; Glycerone phosphate; Glycerol; UDP-glucuronate; D-Xylose; D-Glucuronate; D-Ribulose 5-phosphate; 2-Dehydro-3-deoxy-D-gluconate; D-Arabinose; D-Xylulose 5-phosphate; L-Arabinose; Glycolaldehyde; D-Ribulose; D-Xylulose; L-Xylulose; D-Galacturonate; Xylitol; 2,5-Dioxopentanoate; Pectate; Ribitol; D-Lyxose; D-Xylonate; L-Ribulose; D-Mannonate; L-Arabitol; D-Tagaturonate; 3-Dehydro-L-gulonate; Pectin; CDP-ribitol; L-Gulonate; D-Altronate; D-Fructuronate; D-Ribitol 5-phosphate; L-Ribulose 5-phosphate; L-Lyxose; D-Arabitol; D-Xylonolactone; Digalacturonate; L-Glyceraldehyde; D-Xylono-1,4-lactone; beta-D-Glucuronoside; L-Xylulose 5-phosphate; 2-Dehydro-3-deoxy-D-xylonate; 5-Dehydro-4-deoxy-D-glucuronate; (4S)-4,6-Dihydroxy-2,5-dioxohexanoate; (4R,5S)-4,5,6-Trihydroxy-2,3-dioxohexanoate; D-Glucuronate 1-phosphate; L-Xylonate; L-Lyxonate; 4-(4-Deoxy-alpha-D-gluc-4-enuronosyl)-D-galacturonate; L-Xylulose 1-phosphate; 3-Dehydro-L-gulonate 6-phosphate; L-Galactonate; 2-Dehydro-3-deoxy-L-galactonate; D-Ribulose 1-phosphate; 4-Deoxy-L-threo-hex-4-enopyranuronate

## Related pathways
- Glycolysis / Gluconeogenesis; Citrate cycle (TCA cycle); Pentose phosphate pathway; Galactose metabolism; Amino sugar and nucleotide sugar metabolism; Glycerolipid metabolism; Inositol phosphate metabolism; Riboflavin metabolism
